Organism: Streptomyces subrutilus. Proteins placed by automatic annotation (unreviewed entries).

Sub-pathway: (S)-allantoin from urate
Step 1 of 3: factor independent urate hydroxylase (EC 1.7.3.3). Genes: BGK67_16455 (A0A1E5PT47), BGK67_26255 (A0A1E5PXW5), pucL (CP968_07340, A0A5P2UGN4), pucL (CP968_16230, A0A5P2UKC0)
  urate + O2 + H2O = 5-hydroxyisourate + H2O2 [RHEA:21368]

Pathway: urate degradation (purine metabolism) in Streptomyces subrutilus.
